Predicted complex CDH23-ZNF518A
Organism: Homo sapiens
Complex Portal accession: CPX-24149

Components:
1. ZNF518A (Zinc finger protein 518A, UniProt Q6AHZ1)
2. CDH23 (Cadherin-23, UniProt Q9H251)

hu.MAP: huMAP3_02402.1
Evidence: machine learning method evidence used in automatic assertion (ECO:0008004)